Methanogenesis from CO(2) in Methanohalophilus portucalensis FDF-1

Class: One-carbon metabolism. Proteins placed by automatic annotation (unreviewed entries).

Sub-pathway: 5,10-methenyl-5,6,7,8-tetrahydromethanopterin from CO(2)
Step 1 of 3: formylmethanofuran dehydrogenase (EC 1.2.7.12). Genes: SAMN06264941_1746 (A0A1L9C3X8)
  N-formylmethanofuran + 2 oxidized [2Fe-2S]-[ferredoxin] + H2O = methanofuran + 2 reduced [2Fe-2S]-[ferredoxin] + CO2 + H(+) [RHEA:19841]
Step 2 of 3: formylmethanofuran--tetrahydromethanopterin N-formyltransferase (EC 2.3.1.101). Genes: ftr (SAMN06264941_2135, A0A1L9C1U6)
  N-formylmethanofuran + 5,6,7,8-tetrahydromethanopterin + H(+) = N(5)-formyl-5,6,7,8-tetrahydromethanopterin + methanofuran [RHEA:18061]
Step 3 of 3: methenyltetrahydromethanopterin cyclohydrolase (EC 3.5.4.27). Genes: mch (SAMN06264941_1881, A0A1L9C1G9)
  5,10-methenyl-5,6,7,8-tetrahydromethanopterin + H2O = N(5)-formyl-5,6,7,8-tetrahydromethanopterin + H(+) [RHEA:19053]

Sub-pathway: 5,10-methylene-5,6,7,8-tetrahydromethanopterin from 5,10-methenyl-5,6,7,8-tetrahydromethanopterin (coenzyme F420 route)
Step 1 of 1: methylenetetrahydromethanopterin dehydrogenase (EC 1.5.98.1). Genes: mtd (SAMN06264941_0278, A0A1L9C7D4)
  5,10-methylenetetrahydromethanopterin + oxidized coenzyme F420-(gamma-L-Glu)(n) + 2 H(+) = 5,10-methenyl-5,6,7,8-tetrahydromethanopterin + reduced coenzyme F420-(gamma-L-Glu)(n) [RHEA:16721]

Sub-pathway: methyl-coenzyme M from 5,10-methylene-5,6,7,8-tetrahydromethanopterin
Step 1 of 2: 5,10-methylenetetrahydromethanopterin reductase (EC 1.5.98.2). Genes: mer (SAMN06264941_1536, A0A1L9C4L4)
  5-methyl-5,6,7,8-tetrahydromethanopterin + oxidized coenzyme F420-(gamma-L-Glu)(n) + H(+) = 5,10-methylenetetrahydromethanopterin + reduced coenzyme F420-(gamma-L-Glu)(n) [RHEA:21144]
Step 2 of 2: tetrahydromethanopterin S-methyltransferase (EC 7.2.1.4). Genes: mtrE (SAMN06264941_1334, A0A1L9C3E7), mtrF (SAMN06264941_1339, A0A1L9C3G1), mtrD (SAMN06264941_1335, A0A1L9C3G4), mtrG (SAMN06264941_1340, A0A1L9C3H1), mtrC (SAMN06264941_1336, A0A1L9C3N9), mtrA (SAMN06264941_1338, A0A1L9C3T7), mtrB (SAMN06264941_1337, A0A1X7NPM6)
  5-methyl-5,6,7,8-tetrahydromethanopterin + coenzyme M + 2 Na(+)(in) = 5,6,7,8-tetrahydromethanopterin + methyl-coenzyme M + 2 Na(+)(out) [RHEA:53492]
